Dimethylallyl diphosphate biosynthesis in Gillisia hiemivivida

Class: Isoprenoid biosynthesis. Proteins placed by automatic annotation (unreviewed entries).

Other members. Genes: ES724_15720 (A0A5C6ZP26)
